Starch and sucrose metabolism - Tachyglossus aculeatus (Australian echidna)
KEGG pathway tacu00500
Organism: Tachyglossus aculeatus (Australian echidna) (Eukaryotes > Animals > Mammals > Monotremata)
The steps and any description are KEGG's general ones. This genome's genes are matched to them by orthology.
Only part of this genome's gene assignments is listed here.
Class: Metabolism > Carbohydrate metabolism

## Glycogen biosynthesis, glucose-1P => glycogen/starch (module M00854, complete in this genome)
1. D-Glucose 1-phosphate => UDP-glucose. UTP + D-Glucose 1-phosphate <=> Diphosphate + UDP-glucose (R00289, EC 2.7.7.9). Catalysed by UTP--glucose-1-phosphate uridylyltransferase: UGP2 (119932245).
2. UDP-glucose => Amylose. UDP-glucose + Amylose <=> UDP + Amylose (R00292, EC 2.4.1.11). Catalysed by glycogen synthase: GYS1 (119933195), GYS2 (119948316); glycogenin: GYG1 (119929885), GYG2 (119937479).
3. From the substrate of step 1: D-Glucose 1-phosphate => ADP-glucose. Reaction R00948.
4. ADP-glucose => Amylose. Reaction R02421.
5. Amylose <=> Starch (R02110, EC 2.4.1.18). Catalysed by 1,4-alpha-glucan branching enzyme: GBE1 (119945092).

## Glycogen degradation, glycogen => glucose-6P (module M00855, complete in this genome)
1. Starch => D-Glucose 1-phosphate. Starch + Orthophosphate <=> Amylose + D-Glucose 1-phosphate (R02111, EC 2.4.1.1). Catalysed by glycogen phosphorylase: PYGB (119932160), PYGL (119936804), PYGM (119943375); glycogen debranching enzyme: AGL (119926603).
2. D-Glucose 1-phosphate <=> D-Glucose 6-phosphate (R08639, EC 5.4.2.2). Catalysed by phosphoglucomutase: PGM1 (119933471).

## Further reactions
- D-Glucose => D-Glucose 6-phosphate. ATP + D-Glucose <=> ADP + D-Glucose 6-phosphate (R00299, EC 2.7.1.1, 2.7.1.2). Catalysed by hexokinase: HK1 (119925469), HKDC1 (119925527), 119928684, HK3 (119949363); glucokinase: GCK (119934110).
- D-Glucose 6-phosphate => D-Glucose. D-Glucose 6-phosphate + H2O <=> D-Glucose + Orthophosphate (R00303, EC 3.1.3.9). Catalysed by glucose-6-phosphatase: G6PC2 (119932593), G6PC3 (119934884), G6PC1 (119935220).
- alpha,alpha-Trehalose => D-Glucose. alpha,alpha-Trehalose + H2O <=> 2 D-Glucose (R00010, EC 3.2.1.28). Catalysed by alpha,alpha-trehalase: TREH (119934562).
- D-Glucose 6-phosphate <=> D-Fructose 6-phosphate (R00771, EC 5.3.1.9). Catalysed by glucose-6-phosphate isomerase: GPI (119934272).
- D-Glucose 1-phosphate => alpha-D-Glucose 1,6-bisphosphate. 3-Phospho-D-glyceroyl phosphate + D-Glucose 1-phosphate <=> 3-Phospho-D-glycerate + alpha-D-Glucose 1,6-bisphosphate (R01660, EC 2.7.1.106). Catalysed by glucose-1,6-bisphosphate synthase: PGM2L1 (119923063).
- Cellobiose => D-Glucose. Cellobiose + H2O <=> 2 D-Glucose (R00306, EC 3.2.1.21). Catalysed by beta-glucosidase: 119933013.
- Cellodextrin => Cellobiose + D-Glucose. Cellodextrin + (n-2) H2O <=> (n-2) D-Glucose + Cellobiose (R02887, EC 3.2.1.21). Catalysed by beta-glucosidase: 119933013.
- Starch <=> Dextrin + Maltose (R02112, EC 3.2.1.1). Catalysed by alpha-amylase: 119926616.
- Maltose => D-Glucose. Maltose + H2O <=> 2 D-Glucose (R00028, EC 3.2.1.20). Catalysed by alpha-glucosidase: 119943922; lysosomal alpha-glucosidase: GAA (119921961), 119942223; neutral alpha-glucosidase C: GANC (119920971).
- Dextrin => D-Glucose. Dextrin + H2O <=> D-Glucose + Dextrin (R01791, EC 3.2.1.10). Catalysed by sucrase-isomaltase: SI (119925704).
- Maltodextrin => Maltose. Maltodextrin + H2O <=> Maltose (R11262, EC 3.2.1.1). Catalysed by alpha-amylase: 119926616.
- UDP-glucose => D-Glucose 1-phosphate. UDP-glucose + H2O <=> UMP + D-Glucose 1-phosphate (R00287, EC 3.6.1.9). Catalysed by ectonucleotide pyrophosphatase/phosphodiesterase family member 1/3: ENPP1 (119940423), ENPP3 (119947751).
- Sucrose => D-Glucose + D-Fructose. Sucrose + H2O <=> D-Fructose + D-Glucose (R00801, EC 3.2.1.10, 3.2.1.20, 3.2.1.48). Catalysed by alpha-glucosidase: 119943922; sucrase-isomaltase: SI; lysosomal alpha-glucosidase: GAA, 119942223; neutral alpha-glucosidase C: GANC.
- D-Fructose => D-Fructose 6-phosphate. ATP + D-Fructose <=> ADP + D-Fructose 6-phosphate (R00760, EC 2.7.1.1). Catalysed by hexokinase: HK1, HKDC1, 119928684, HK3.
- Isomaltose => D-Glucose. Isomaltose + H2O <=> alpha-D-Glucose + D-Glucose (R01718, EC 3.2.1.10). Catalysed by sucrase-isomaltase: SI.
- beta-D-Glucoside => D-Glucose. beta-D-Glucoside + H2O <=> D-Glucose + ROH (R03527, EC 3.2.1.21). Catalysed by beta-glucosidase: 119933013.

## Other genes on the map
- PGM2 (119933405): phosphoglucomutase / phosphopentomutase [K15779; EC 5.4.2.2, 5.4.2.7]

## Modules complete in this genome
- Glycogen degradation, glycogen => glucose-6P (M00855)
- Glycogen biosynthesis, glucose-1P => glycogen/starch (M00854)
